Gut microbiome atlas model msp_0972: Riboflavin metabolism
Organism: unclassified Prevotellaceae (metagenomic species pangenome msp_0972)
10 reactions.
The model file names no subsystems; reactions are grouped by the subsystem or pathway that their identifiers have in BiGG, VMH, KEGG or MetaCyc, so a group may be only a fragment of its pathway.

1. GTP 7,8-8,9-dihydrolase (pyrophosphate-forming) (rxn00300), EC 3.5.4.25
   3 H2O + GTP -> PPi + Formate + H+ + 2,5-Diamino-6-(5'-phosphoribosylamino)-4-pyrimidineone  (cytosol)

2. 2,5-Diamino-6-hydroxy-4-(5-phosphoribosylamino)-pyrimidine (rxn02475), EC 3.5.4.26
   H2O + H+ + 2,5-Diamino-6-(5'-phosphoribosylamino)-4-pyrimidineone -> NH3 + 5-Amino-6--5-phosphoribosylaminouracil  (cytosol)

3. 5-amino-6-(5-phosphoribitylamino)uracil:NADP+ 1'-oxidoreductase (rxn02474), EC 1.1.1.193
   NADPH + H+ + 5-Amino-6--5-phosphoribosylaminouracil -> NADP + 5-Amino-6--5-phosphoribitylaminouracil  (cytosol)

4. pyrimidine phosphatase (rxn05039), EC 3.1.3.-
   H2O + 5-Amino-6--5-phosphoribitylaminouracil -> Phosphate + H+ + 4--1-D-Ribitylamino-5-aminouracil  (cytosol)

5. 6,7-Dimethyl-8-(1-D-ribityl)lumazine:6,7-dimethyl-8-(1-D-ribityl) (rxn03080), EC 2.5.1.9
   4--1-D-Ribitylamino-5-aminouracil + 3-4-dihydroxy-2-butanone4-phosphate <-> 2 H2O + Phosphate + H+ + 6-7-Dimethyl-8--1-D-ribityllumazine  (cytosol)

6. 6,7-Dimethyl-8-(1-D-ribityl)lumazine:6,7-dimethyl-8-(1-D-ribityl) (rxn00048), EC 2.5.1.9
   2 6-7-Dimethyl-8--1-D-ribityllumazine -> Riboflavin + 4--1-D-Ribitylamino-5-aminouracil  (cytosol)

7. ATP:riboflavin 5'-phosphotransferase (rxn00392), EC 2.7.1.26
   ATP + Riboflavin -> ADP + FMN  (cytosol)

8. ATP:FMN adenylyltransferase (rxn00122), EC 2.7.7.2
   ATP + FMN -> PPi + FAD  (cytosol)

9. Riboflavin-5-phosphate phosphohydrolase (acid optimum) (rxn00391), EC 3.1.3.2
   H2O + FMN -> Phosphate + H+ + Riboflavin  (cytosol)

10. 3,4-Dihydroxy-2-butanone 4-phosphate synthase (rxn05040), EC 4.1.99.12
   D-Ribulose5-phosphate -> Formate + H+ + 3-4-dihydroxy-2-butanone4-phosphate  (cytosol)